Protein biosynthesis > ribosome biogenesis > small ribosomal subunit (SSU) > SSU proteome > component eS30
Arabidopsis thaliana, MapMan bin assignment (MapMan store resource 532)

Identifier: 17.1.3.1.31
Parent bin: Protein biosynthesis > ribosome biogenesis > small ribosomal subunit (SSU) > SSU proteome

Genes assigned to this bin (3):
- AT2G19750 (Ribosomal protein S30 family protein)
- AT4G29390 (Ribosomal protein S30 family protein)
- AT5G56670 (Ribosomal protein S30 family protein)
